Organism: Paenibacillus wynnii. Proteins placed by automatic annotation (unreviewed entries).

Sub-pathway: (S)-allantoin from urate
Step 3 of 3: 2-oxo-4-hydroxy-4-carboxy-5-ureidoimidazoline decarboxylase (EC 4.1.1.97); hydroxyisourate hydrolase (EC 3.5.2.17). Genes: PWYN_05700 (A0A098MA27)
  5-hydroxy-2-oxo-4-ureido-2,5-dihydro-1H-imidazole-5-carboxylate + H(+) = (S)-allantoin + CO2 [RHEA:26301]
  5-hydroxyisourate + H2O = 5-hydroxy-2-oxo-4-ureido-2,5-dihydro-1H-imidazole-5-carboxylate + H(+) [RHEA:23736]

Pathway: urate degradation (purine metabolism) in Paenibacillus wynnii.
